Histidine metabolism in Photorhabdus asymbiotica subsp. asymbiotica (strain ATCC 43949 / 3105-77)
Subsystem of Path2Models BMID000000140447, a genome-scale metabolic model of Photorhabdus asymbiotica subsp. asymbiotica (strain ATCC 43949 / 3105-77). It holds 20 reactions and 29 genes.
The model assigns no subsystems; reactions are grouped by the KEGG pathway of their KEGG reaction, so a group may be only a fragment of its pathway. Arrows are two-way because the pipeline did not curate directions.

1. 4-imidazolone-5-propanoate amidohydrolase (MNXR55662_i), EC 3.5.2.7
   H(+) + H2O + 4-Imidazolone-5-propanoate <=> H(+) + N-formimidoyl-L-glutamate(1-)  (intracellular)
   Genes: PAU_01420 or MetaCyc_GJQ0_1483_MONOMER

2. N-Formimino-L-glutamate formiminohydrolase (MNXR33152_i), EC 3.5.3.8
   H2O + N-formimidoyl-L-glutamate(1-) <=> formamide + L-glutamate  (intracellular)
   Genes: PAU_01421 or MetaCyc_GJQ0_1484_MONOMER

3. 5-Amino-2-oxopentanoate:2-oxoglutarate aminotransferase (MNXR31722_i), EC 2.6.1.9
   3-(imidazol-4-yl)-2-oxopropyl phosphate(2-) + L-glutamate <=> L-histidinol phosphate(1-) + 2-oxoglutarate  (intracellular)
   Genes: PAU_02875 or MetaCyc_GJQ0_2956_MONOMER

4. R00270 (MNXR14553_i)
   H(+) + H2O + 4-oxoglutaramate <=> H(+) + NH4(+) + 2-oxoglutarate  (intracellular)

5. L-histidine ammonia-lyase (urocanate-forming) (MNXR2963_i), EC 4.3.1.3
   NH4(+) + trans-urocanate <=> L-histidine zwitterion  (intracellular)
   Genes: PAU_01424 or MetaCyc_GJQ0_1487_MONOMER or MetaCyc_GJQ0_2260_MONOMER

6. L-histidine carboxy-lyase (histamine-forming) (MNXR2964_i), EC 4.1.1.22, 4.1.1.28
   H(+) + L-histidine zwitterion <=> CO(2) + histaminium  (intracellular)
   Genes: PAU_02211 or MetaCyc_GJQ0_2284_MONOMER

7. L-histidinal:NAD+ oxidoreductase (MNXR59227_i), EC 1.1.1.23
   H2O + L-histidinal + NAD(+) <=> 2 H(+) + NADH(2-) + L-histidine zwitterion  (intracellular)
   Genes: PAU_02874 or MetaCyc_GJQ0_2955_MONOMER

8. L-Histidinol:NAD+ oxidoreductase (MNXR58251_i), EC 1.1.1.23
   H(+) + NADH(2-) + L-histidinal <=> L-histidinol(1+) + NAD(+)  (intracellular)
   Genes: PAU_02874 or MetaCyc_GJQ0_2955_MONOMER

9. L-Histidinol-phosphate phosphohydrolase (MNXR2969_i), EC 3.1.3.15
   L-histidinol(1+) + phosphate <=> L-histidinol phosphate(1-) + H2O  (intracellular)
   Genes: PAU_02876 or MetaCyc_GJQ0_2957_MONOMER

10. N-Formimino-L-glutamate iminohydrolase (MNXR2274_i), EC 3.5.3.13
   H2O + N-formimidoyl-L-glutamate(1-) <=> N-formyl-L-glutamate(2-) + NH4(+)  (intracellular)

11. N-Formyl-L-glutamate amidohydrolase (MNXR31971_i), EC 3.5.1.68
   formate + L-glutamate <=> N-formyl-L-glutamate(2-) + H2O  (intracellular)

12. R04558 (MNXR31741_i), EC 2.4.2.-, 4.1.3.-
   H(+) + D-erythro-1-(imidazol-4-yl)glycerol 3-phosphate(2-) + 5-amino-1-(5-phospho-D-ribosyl)imidazole-4-carboxamide(2-) + L-glutamate <=> 5-[(5-phospho-1-deoxy-D-ribulos-1-ylimino)methylamino]-1-(5-phospho-D-ribosyl)imidazole-4-carboxamide + L-glutamine zwitterion  (intracellular)
   Genes: PAU_02879 or PAU_02877 or MetaCyc_GJQ0_2958_MONOMER or MetaCyc_GJQ0_2960_MONOMER

13. N-(5'-Phospho-D-ribosylformimino)-5-amino-1- (5''-phospho-D-ribosyl)-4-imidazolecarboxamide ketol-isomerase (MNXR4439_i), EC 5.3.1.16
   1-(5-phospho-D-ribosyl)-5-[(5-phospho-D-ribosylamino)methylideneamino]imidazole-4-carboxamide(4-) <=> 5-[(5-phospho-1-deoxy-D-ribulos-1-ylimino)methylamino]-1-(5-phospho-D-ribosyl)imidazole-4-carboxamide  (intracellular)
   Genes: PAU_00739 or PAU_02878 or MetaCyc_GJQ0_775_MONOMER or MetaCyc_GJQ0_2959_MONOMER

14. 5-Formiminotetrahydrofolate:L-glutamate N-formiminotransferase (MNXR32839_i), EC 2.1.2.5, 4.3.1.4
   L-glutamate + 5-formimidoyltetrahydrofolate(2-) <=> N-formimidoyl-L-glutamate(1-) + (6S)-5,6,7,8-tetrahydrofolate  (intracellular)
   Genes: PAU_01421

15. 4,5-Dihydro-4-oxo-5-imidazolepropanoate hydro-lyase (MNXR56038_i), EC 4.2.1.49
   H(+) + 4-Imidazolone-5-propanoate <=> H(+) + H2O + trans-urocanate  (intracellular)
   Genes: PAU_01423 or MetaCyc_GJQ0_1486_MONOMER

16. 1-(5-phospho-D-ribosyl)-ATP:diphosphate phospho-alpha-D-ribosyl-transferase (MNXR55088_i), EC 2.4.2.17
   ATP + 5-phosphoribosyl diphosphate <=> diphosphate(3-) + 1-(5-phospho-D-ribosyl)-ATP  (intracellular)
   Genes: PAU_02873 or MetaCyc_GJQ0_2954_MONOMER

17. Phosphoribosyl-ATP pyrophosphohydrolase (MNXR4426_i), EC 3.6.1.31
   H(+) + diphosphate(3-) + 1-(5-phosphoribosyl)-5'-AMP <=> 1-(5-phospho-D-ribosyl)-ATP + H2O  (intracellular)
   Genes: PAU_02880 or MetaCyc_GJQ0_2961_MONOMER

18. D-erythro-1-(Imidazol-4-yl)glycerol 3-phosphate hydro-lyase (MNXR3090_i), EC 4.2.1.19
   3-(imidazol-4-yl)-2-oxopropyl phosphate(2-) + H2O <=> D-erythro-1-(imidazol-4-yl)glycerol 3-phosphate(2-)  (intracellular)
   Genes: PAU_02876 or MetaCyc_GJQ0_2957_MONOMER

19. 1-(5-phospho-D-ribosyl)-AMP 1,6-hydrolase (MNXR4424_i), EC 3.5.4.19
   1-(5-phospho-D-ribosyl)-5-[(5-phospho-D-ribosylamino)methylideneamino]imidazole-4-carboxamide(4-) <=> 1-(5-phosphoribosyl)-5'-AMP + H2O  (intracellular)
   Genes: PAU_02880 or MetaCyc_GJQ0_2961_MONOMER

20. R04282 (MNXR59621_i)
   H(+) + H2O + 4-Imidazolone-5-propanoate <=> H(+) + formyl-isoglutamine  (intracellular)

Genes: PAU_01421, MetaCyc_GJQ0_1484_MONOMER, PAU_01420, MetaCyc_GJQ0_1483_MONOMER, PAU_01423, MetaCyc_GJQ0_1486_MONOMER, PAU_01424, MetaCyc_GJQ0_1487_MONOMER, MetaCyc_GJQ0_2260_MONOMER, PAU_02211, MetaCyc_GJQ0_2284_MONOMER, PAU_02873, MetaCyc_GJQ0_2954_MONOMER, PAU_02874, MetaCyc_GJQ0_2955_MONOMER, PAU_02876, MetaCyc_GJQ0_2957_MONOMER, PAU_02875, MetaCyc_GJQ0_2956_MONOMER, PAU_00739, PAU_02878, MetaCyc_GJQ0_775_MONOMER, MetaCyc_GJQ0_2959_MONOMER, PAU_02880, MetaCyc_GJQ0_2961_MONOMER, PAU_02879, PAU_02877, MetaCyc_GJQ0_2958_MONOMER, MetaCyc_GJQ0_2960_MONOMER